LOC104825925 targets
Tarenaya hassleriana, PlantRegMap

Product: transcription repressor MYB6
Method: promoter motif matches that lie in conserved elements or pass the FunTFBS conservation filter

Targets with a functional binding site (FunTFBS) (47):
LOC104815567, LOC104811534, LOC104820511, LOC104807930, LOC104801667, LOC104817754, LOC104827092, LOC104825357, LOC104825156, LOC104807449, LOC104815073, LOC104809701, LOC104807363, LOC104816029, LOC104801668, LOC104812199, LOC104818616, LOC104807929, LOC104809476, LOC104807560, LOC104826284, LOC104807289, LOC104814362, LOC104811448, LOC104806790,
LOC104813420, LOC104825449, LOC104810028, LOC104820232, LOC104806643, LOC104801061, LOC104819815, LOC104820513, LOC104812112, LOC104801263, LOC104813421, LOC104819171, LOC104804626, LOC104805837, LOC104816513, LOC104801643, TRNAM-CAU, LOC104807448, LOC104825651, LOC104802525, LOC104824869, LOC104827296

Targets with a motif in a conserved element (349):
LOC104814032 LOC104820739 LOC104819340 LOC104806343 LOC104822647 LOC104804440 LOC104807451 LOC104800102 LOC104827359 LOC104826823 LOC104820547 LOC104805263 LOC104806356 LOC104804684 LOC104827483 LOC104818643 LOC104817819 LOC104827112 LOC104805206 LOC104804523 LOC104803899 LOC104821777 LOC104813061 LOC104825740 LOC104807345
LOC104800086 LOC104803442 LOC104820110 LOC104821096 LOC104800098 LOC104812278 LOC104820813 LOC104815219 LOC104823327 LOC104825594 LOC104798381 LOC104799610 LOC104802407 LOC104824872 LOC104811479 LOC104803110 LOC104805500 LOC104822641 LOC104801617 LOC104805905 LOC104825293 LOC104823658 LOC104820786 LOC104820920 LOC104817000
LOC104821327 LOC104800315 LOC104826710 LOC104809454 LOC104805648 LOC104801188 LOC104806948 LOC104802211 LOC104818976 LOC104801678 LOC104821203 LOC104801766 LOC104821106 LOC104805469 LOC104811682 LOC104800031 LOC104824467 LOC104815871 LOC104822401 LOC104826242 LOC104808296 LOC104827374 LOC104810408 LOC104814464 LOC104819921
LOC104807672 LOC104823560 LOC104802565 LOC104810826 LOC104811747 LOC104815384 LOC104820801 LOC104804367 LOC104804524 LOC104818253 LOC104802718 LOC104801045 LOC104822815 LOC104804821 LOC104799381 LOC104815870 LOC104826940 LOC104810596 LOC104804140 LOC104816387 LOC104804372 LOC104821776 LOC104819064 LOC104799509 LOC104812784
LOC104826239 LOC104812880 LOC104810692 LOC104816193 LOC104813969 LOC104826930 LOC104798886 LOC104804695 LOC104808198 LOC104820816 LOC104807686 LOC104818866 LOC104818354 LOC104807595 LOC104826784 LOC104806839 LOC104814918 LOC104798340 LOC104825005 LOC104807839 LOC104799612 LOC104827684 LOC104827687 LOC104807203 LOC104812486
LOC104815023 LOC104805794 LOC104809830 LOC104801354 LOC104826838 LOC104799127 LOC104826688 LOC104817082 LOC104805241 LOC104823227 LOC104811637 LOC104798892 LOC104825914 LOC104805069 LOC104826955 LOC104811230 LOC104814152 LOC104820994 LOC104808787 LOC104805398 LOC104819914 LOC104811389 LOC104817148 LOC104824979 LOC104801700
LOC104810823 LOC104805959 LOC104800819 LOC104821598 LOC104825889 LOC104820681 LOC104826218 LOC104821325 LOC104810316 LOC104825938 LOC104798535 LOC104798544 LOC104809400 LOC104820595 LOC104820694 LOC104816856 LOC104818112 LOC104822475 LOC104802961 LOC104815513 TRNAH-GUG LOC104824508 LOC104818493 LOC104803533 LOC104823458
LOC104816038 LOC104812342 LOC104818355 LOC104810944 LOC104817821 LOC104807259 LOC104814743 LOC104805145 LOC104799224 LOC104821293 LOC104814256 LOC104816855 LOC104818805 LOC104813492 LOC104827155 LOC104823905 LOC104814980 LOC104807776 LOC104799936 LOC104814610 LOC104825744 LOC104824123 LOC104827270 LOC104801237 LOC104827575
LOC104827662 LOC104815320 LOC104818810 LOC104810864 LOC104808357 LOC104822083 LOC104814304 LOC104810508 LOC104822779 LOC104801587 LOC104800775 LOC104820150 LOC104815475 LOC104813116 LOC104817502 LOC104800654 LOC104820211 LOC104812529 LOC104815164 LOC104823542 LOC104823047 LOC104811642 LOC104813034 LOC104825713 LOC104809766
LOC104803325 LOC104810222 LOC104816880 LOC104816380 LOC104816174 LOC104819471 LOC104815476 TRNAV-UAC LOC104813826 LOC104807623 LOC104800488 TRNAR-CCU LOC104799639 LOC104820951 LOC104825595 LOC104815410 LOC104815997 LOC104813797 LOC104820540 LOC104816566 LOC104801762 LOC104810667 LOC104812409 LOC104812824 LOC104814011
LOC104798681 LOC104813903 LOC104822677 LOC104805216 LOC104804442 LOC104804258 LOC104804789 LOC104818951 LOC104815029 LOC104799965 LOC104815437 LOC104815827 LOC104801522 LOC104814704 LOC104802234 LOC104803328 LOC104820922 LOC104802906 LOC104801435 LOC104803450 LOC104804187 LOC104810535 LOC104808404 LOC104816470 LOC104801791
LOC104826017 LOC104820450 LOC104809091 LOC104804892 TRNAA-CGC LOC104798411 LOC104824761 LOC104799540 LOC104806377 LOC104812410 LOC104804936 LOC104812856 LOC104808733 LOC104808453 LOC104810536 LOC104809361 LOC104812391 LOC104823895 LOC104811974 LOC104822720 LOC104798432 LOC104819650 LOC104811722 LOC104822952 LOC104818193
LOC104816341 LOC104809494 LOC104803674 LOC104798950 LOC104811695 LOC104818156 LOC104805322 LOC104811597 LOC104814268 LOC104815732 LOC104815268 LOC104816249 LOC104821246 LOC104821982 LOC104807341 LOC104806538 LOC104817929 LOC104805470 LOC104798756 LOC104814105 LOC104808801 LOC104800312 LOC104819372 LOC104805240 LOC104814872
LOC104821417 LOC104802826 LOC104805519 LOC104810767 LOC104805943 LOC104821958 LOC104816210 LOC104813419 LOC104827254 LOC104815126 LOC104826051 LOC104819656 TRNAS-GCU LOC104806816 LOC104823397 LOC104817524 LOC104814557 LOC104825043 LOC104803523 LOC104823893 LOC104815439 LOC104806492 LOC104817907 LOC104806470
